7-cyano-7-deazaguanine biosynthesis in Methylobacterium gnaphalii

Class: Purine metabolism. Proteins placed by automatic annotation (unreviewed entries).

Member: 6-carboxytetrahydropterin synthase (EC 4.1.2.50). Genes: ptps (MGN01_27500, A0A512JLS4)
  7,8-dihydroneopterin 3'-triphosphate + H2O = 6-carboxy-5,6,7,8-tetrahydropterin + triphosphate + acetaldehyde + 2 H(+) [RHEA:27966]
Member: 7-carboxy-7-deazaguanine synthase (EC 4.3.99.3). Genes: queE (MGN01_17790, A0A512JJ17)
  6-carboxy-5,6,7,8-tetrahydropterin + H(+) = 7-carboxy-7-carbaguanine + NH4(+) [RHEA:27974]
Member: 7-cyano-7-deazaguanine synthase (EC 6.3.4.20). Genes: queC (MGN01_27490, A0A512JLT8)
  7-carboxy-7-carbaguanine + NH4(+) + 2 ATP = 7-cyano-7-carbaguanine + 2 AMP + 2 diphosphate + 2 H(+) [RHEA:27982]
